Pathway: Folate biosynthesis - Rhodococcus globerulus
KEGG pathway rgo00790
Organism: Rhodococcus globerulus (Prokaryotes > Bacteria > Actinomycetota > Rhodococcus)
The steps and any description are KEGG's general ones. This genome's genes are matched to them by orthology.
Class: Metabolism > Metabolism of cofactors and vitamins

## Tetrahydrofolate biosynthesis, GTP => THF (module M00126, complete in this genome)
Step 1: GTP => Formamidopyrimidine nucleoside triphosphate. GTP + H2O <=> Formamidopyrimidine nucleoside triphosphate (R00428, EC 3.5.4.16). Catalysed by GTP cyclohydrolase IA: folE (KYT97_22510).
Step 2: Formamidopyrimidine nucleoside triphosphate => 2,5-Diaminopyrimidine nucleoside triphosphate. Formamidopyrimidine nucleoside triphosphate + H2O <=> 2,5-Diaminopyrimidine nucleoside triphosphate + Formate (R05046, EC 3.5.4.16). Catalysed by GTP cyclohydrolase IA: folE.
Step 3: 2,5-Diaminopyrimidine nucleoside triphosphate <=> 2,5-Diamino-6-(5'-triphosphoryl-3',4'-trihydroxy-2'-oxopentyl)-amino-4-oxopyrimidine (R05048, EC 3.5.4.16). Catalysed by GTP cyclohydrolase IA: folE.
Step 4: 2,5-Diamino-6-(5'-triphosphoryl-3',4'-trihydroxy-2'-oxopentyl)-amino-4-oxopyrimidine => 7,8-Dihydroneopterin 3'-triphosphate. 7,8-Dihydroneopterin 3'-triphosphate + H2O <=> 2,5-Diamino-6-(5'-triphosphoryl-3',4'-trihydroxy-2'-oxopentyl)-amino-4-oxopyrimidine (R04639, EC 3.5.4.16). Catalysed by GTP cyclohydrolase IA: folE.
Step 5: 7,8-Dihydroneopterin 3'-triphosphate => Dihydroneopterin phosphate. Reaction R04638. No gene is listed for this step.
Step 6: Dihydroneopterin phosphate => 7,8-Dihydroneopterin. Reaction R04621. No gene is listed for this step.
Alternative to steps 5-6: 7,8-Dihydroneopterin 3'-triphosphate => 7,8-Dihydroneopterin. 7,8-Dihydroneopterin 3'-triphosphate + 3 H2O <=> 7,8-Dihydroneopterin + 3 Orthophosphate (R04620, EC 3.1.3.1). Catalysed by alkaline phosphatase D: KYT97_14690.
Step 7: 7,8-Dihydroneopterin => 6-(Hydroxymethyl)-7,8-dihydropterin. 7,8-Dihydroneopterin <=> Glycolaldehyde + 6-(Hydroxymethyl)-7,8-dihydropterin (R03504, EC 4.1.2.25). Catalysed by 7,8-dihydroneopterin aldolase/epimerase/oxygenase: folB (KYT97_22520).
Step 8: 6-(Hydroxymethyl)-7,8-dihydropterin => 6-Hydroxymethyl-7,8-dihydropterin diphosphate. ATP + 6-(Hydroxymethyl)-7,8-dihydropterin <=> AMP + 6-Hydroxymethyl-7,8-dihydropterin diphosphate (R03503, EC 2.7.6.3). Catalysed by 2-amino-4-hydroxy-6-hydroxymethyldihydropteridine diphosphokinase: folK (KYT97_22525).
Step 9: From the product of step 7: 6-(Hydroxymethyl)-7,8-dihydropterin => Dihydropteroate. 6-(Hydroxymethyl)-7,8-dihydropterin + 4-Aminobenzoate <=> Dihydropteroate + H2O (R03066, EC 2.5.1.15). Catalysed by dihydropteroate synthase: folP (KYT97_22515).
Step 10: From the product of step 8: 6-Hydroxymethyl-7,8-dihydropterin diphosphate => Dihydropteroate. 6-Hydroxymethyl-7,8-dihydropterin diphosphate + 4-Aminobenzoate <=> Diphosphate + Dihydropteroate (R03067, EC 2.5.1.15). Catalysed by dihydropteroate synthase: folP.
Step 11: Dihydropteroate => Dihydrofolate. ATP + Dihydropteroate + L-Glutamate <=> ADP + Orthophosphate + Dihydrofolate (R02237, EC 6.3.2.12, 6.3.2.17). Catalysed by dihydrofolate synthase / folylpolyglutamate synthase: KYT97_26120.
Step 12: Dihydrofolate <=> Tetrahydrofolate. Tetrahydrofolate + NAD+ <=> Dihydrofolate + NADH + H+ (R00936, EC 1.5.1.3). Catalysed by dihydrofolate reductase: KYT97_29475. Alternatively: Tetrahydrofolate + NADP+ <=> Dihydrofolate + NADPH + H+ (R00939, EC 1.5.1.3). Catalysed by dihydrofolate reductase: KYT97_29475.

## Molybdenum cofactor biosynthesis, GTP => molybdenum cofactor (module M00880, partly present)
Step 1: GTP => (8S)-3',8-Cyclo-7,8-dihydroguanosine 5'-triphosphate. GTP + S-Adenosyl-L-methionine + Reduced acceptor <=> (8S)-3',8-Cyclo-7,8-dihydroguanosine 5'-triphosphate + 5'-Deoxyadenosine + L-Methionine + Acceptor (R09394, EC 4.1.99.22). Catalysed by GTP 3',8-cyclase: moaA (KYT97_07165).
Step 2: (8S)-3',8-Cyclo-7,8-dihydroguanosine 5'-triphosphate => Precursor Z. (8S)-3',8-Cyclo-7,8-dihydroguanosine 5'-triphosphate + H2O <=> Precursor Z + Diphosphate (R11372, EC 4.6.1.17). Catalysed by cyclic pyranopterin monophosphate synthase: moaCB (KYT97_07175).
Step 3: Precursor Z => Molybdopterin. Precursor Z + 2 Thiocarboxy-[sulfur-carrier protein] <=> Molybdopterin + 2 Sulfur-carrier protein (R09395, EC 2.8.1.12). Catalysed by molybdopterin synthase catalytic subunit: KYT97_07180.
Step 4: Molybdopterin => Adenylated molybdopterin. Reaction R09726. No gene is listed for this step.
Step 5: Adenylated molybdopterin => Molybdoenzyme molybdenum cofactor. Adenylated molybdopterin + Molybdate <=> Molybdoenzyme molybdenum cofactor + AMP + H2O (R09735, EC 2.10.1.1). Catalysed by molybdopterin molybdotransferase: KYT97_07170, KYT97_29145.

## Further reactions
GTP => 2,5-Diamino-6-(5-phospho-D-ribosylamino)pyrimidin-4(3H)-one. GTP + 4 H2O <=> Formate + 2,5-Diamino-6-(5-phospho-D-ribosylamino)pyrimidin-4(3H)-one + 2 Orthophosphate (R00425, EC 3.5.4.25). Catalysed by 3,4-dihydroxy 2-butanone 4-phosphate synthase / GTP cyclohydrolase II: KYT97_03260, KYT97_16325.
7,8-Dihydroneopterin => 7,8-Dihydroxanthopterin. 7,8-Dihydroneopterin + Oxygen <=> 7,8-Dihydroxanthopterin + Formate + Glycolaldehyde (R11037, EC 1.13.11.81). Catalysed by 7,8-dihydroneopterin aldolase/epimerase/oxygenase: folB.
7,8-Dihydroneopterin <=> 7,8-Dihydromonapterin (R11073, EC 5.1.99.8). Catalysed by 7,8-dihydroneopterin aldolase/epimerase/oxygenase: folB.
Dihydrofolate <=> Folate. Dihydrofolate + NAD+ <=> Folate + NADH + H+ (R02235, EC 1.5.1.3). Catalysed by dihydrofolate reductase: KYT97_29475.
Folate => Tetrahydrofolate. Tetrahydrofolate + 2 NAD+ <=> Folate + 2 NADH + 2 H+ (R00937, EC 1.5.1.3). Catalysed by dihydrofolate reductase: KYT97_29475.
Tetrahydrofolate <=> THF-L-glutamate. ATP + Tetrahydrofolate + L-Glutamate <=> ADP + Orthophosphate + THF-L-glutamate (R00942, EC 6.3.2.17). Catalysed by dihydrofolate synthase / folylpolyglutamate synthase: KYT97_26120.
Folate => Tetrahydrofolate. Tetrahydrofolate + 2 NADP+ <=> Folate + 2 NADPH + 2 H+ (R00940, EC 1.5.1.3). Catalysed by dihydrofolate reductase: KYT97_29475.
Dihydrofolate <=> Folate. Dihydrofolate + NADP+ <=> Folate + NADPH + H+ (R02236, EC 1.5.1.3). Catalysed by dihydrofolate reductase: KYT97_29475.
4a-Hydroxytetrahydrobiopterin => Dihydrobiopterin. 4a-Hydroxytetrahydrobiopterin <=> Dihydrobiopterin + H2O (R04734, EC 4.2.1.96). Catalysed by 4a-hydroxytetrahydrobiopterin dehydratase: KYT97_28125.
7,8-Dihydrobiopterin => Tetrahydrobiopterin. Tetrahydrobiopterin + NADP+ <=> 7,8-Dihydrobiopterin + NADPH + H+ (R11765, EC 1.5.1.3). Catalysed by dihydrofolate reductase: KYT97_29475.
Chorismate => 4-Amino-4-deoxychorismate. Chorismate + L-Glutamine <=> 4-Amino-4-deoxychorismate + L-Glutamate (R01716, EC 2.6.1.85). Catalysed by para-aminobenzoate synthetase component II: KYT97_19645; para-aminobenzoate synthetase: pabB (KYT97_09325).
4-Amino-4-deoxychorismate => 4-Aminobenzoate. 4-Amino-4-deoxychorismate <=> 4-Aminobenzoate + Pyruvate (R05553, EC 4.1.3.38). Catalysed by 4-amino-4-deoxychorismate lyase: KYT97_25005.
THF-polyglutamate <=> THF-polyglutamate. ATP + THF-polyglutamate(n) + L-Glutamate <=> ADP + Orthophosphate + THF-polyglutamate(n+1) (R04241, EC 6.3.2.17). Catalysed by dihydrofolate synthase / folylpolyglutamate synthase: KYT97_26120.

## Modules complete in this genome
Tetrahydrofolate biosynthesis, GTP => THF (M00126)
